23S rRNA modification in Hankyongella ginsenosidimutans W1-2-3

Genome GCF_005144965.1 (Alphaproteobacteria); 4 of 12 orthologous groups present.

- RlmE, 23S rRNA U2552 (ribose-2'-O)-methylase RlmE/FtsJ (COG0293; EC 2.1.1.166): E6W36_RS14685 (WP_222873063.1, 235 aa)
- RlmH, 23S rRNA pseudoU1915 N3-methylase RlmH (COG1576; EC 2.1.1.177): E6W36_RS06470 (WP_222874118.1, 141 aa)
- RlmK, 23S rRNA G2069 N7-methylase RlmK or C1962 C5-methylase RlmI (COG1092; EC 2.1.1.264): E6W36_RS05730 (WP_281277517.1, 170 aa), E6W36_RS05735 (WP_222874015.1, 108 aa), E6W36_RS05740 (WP_222874016.1, 118 aa)
- RluA, 23S rRNA- or tRNA-specific pseudouridine synthase RluA (COG0564; EC 5.4.99.28;EC 5.4.99.29): E6W36_RS06170 (WP_246048191.1, 218 aa)
Not found in this genome: RlmF (COG3129), RlmJ (COG2961), RlmL (COG0116), RlmM (COG2933), RlmN (COG0820), RlhA (COG0826), MrnC (COG1939), YhaM (COG3481)
